cardiolipin biosynthesis II

Organism: Phyllostachys edulis
Source: MosobambooCyc enzyme list, placed on PMN pathways by enzyme name (computationally predicted pathway/genome database)

Reaction steps:
1. a CDP-diacylglycerol + sn-glycerol 3-phosphate => CMP + a phosphatidylglycerophosphate + H+ (EC 2.7.8.5; PHOSPHAGLYPSYN-RXN)
   enzyme: phosphatidylglycerophosphate synthase, encoded by PH02Gene25950
2. a phosphatidylglycerophosphate + H2O => a phosphatidylglycerol + phosphate (EC 3.1.3.27; PGPPHOSPHA-RXN)
   enzyme: phosphatidylglycerophosphatase, encoded by PH02Gene28630
3. a CDP-diacylglycerol + a phosphatidylglycerol => a cardiolipin + CMP + H+ (EC 2.7.8.41; RXN-8141)
   enzyme: cardiolipin synthase, encoded by PH02Gene00112, PH02Gene18603

Genes (4): PH02Gene25950, PH02Gene28630, PH02Gene00112, PH02Gene18603

Identifier: PWY-5269
Pathway class: Cardiolipin Biosynthesis
Linked pathways: a CDP-diacylglycerol -> CDP-diacylglycerol biosynthesis I
Evidence in the reference record: computational

Summary (from the reference record of this pathway):
a cardiolipin is an anionic membrane phospholipid. Along with phosphatidylglycerol, the anionic lipids are important for the biogenesis and function of membranes. Cardiolipin is present in the plasma membrane of bacteria and in the mitochondrial membrane in eukaryotes. A main difference exists between bacterial and eukaryotic cardiolipin biosynthesis; In bacteria cardiolipin is formed by the condensation of two molecules of a phosphatidylglycerol, while in eukaryotes it is formed from one molecule of a CDP-diacylglycerol and one molecule of a phosphatidylglycerol. In all eukaryotes, cardiolipin biosynthesis occurs in the inner mitochondrial membrane [PMID 15811335]. In mung bean mitochondria, the phosphatidylglycerolphosphate phosphatase activity is much higher than the phosphatidylglycerolphosphate synthase activity, resulting in a quick turn over of phosphatidylglycerolphosphate to phosphatidylglycerol [PMID 12232283]. In fact, phosphatidylglycerolphosphate is not detected in mitochondrial membranes of mung beans. It is noteworthy that, in addition to being synthesized in mitochondria, phosphatidylglycerol may also be imported from the endoplasmic reticulum to serve as the cardiolipin precursor [PMID 12609031]. The reaction catalyzed by phosphatidylglycerolphosphate synthase is the rate-limiting step of cardiolipin biosynthesis.
